One subsystem of Hypericibacter-adhaerens (paromita98/RECONSTRUCTION-OF-GENOME-SCALE-METABOLIC-MODEL), a genome-scale metabolic model of Hypericibacter adhaerens: 3 reactions and 1 gene.

reaction | equation | compartment | EC | gene rule | PMID
1-Carboxyvinyl carboxyphosphonate phosphorylmutase (decarboxylating) | H+ + Carboxyphosphonoenolpyruvate ⇌ CO2 + (Hydroxyphosphinyl)pyruvate | cytosol | 2.7.8.23 | NZ_CP042582_1_1020481_1019645 | -
carboxyphosphonopyruvate carboxy-lyase | Carboxyphosphonopyruvate ⇌ 2 H+ + CO2 + (Hydroxyphosphinyl)pyruvate | cytosol | 2.7.8.23 | NZ_CP042582_1_1020481_1019645 | -
1-carboxyvinyl carboxyphosphonate phosphorylmutase | 3 H+ + Carboxyphosphonoenolpyruvate ⇌ Carboxyphosphonopyruvate | cytosol | 2.7.8.23 | NZ_CP042582_1_1020481_1019645 | -

Subsystem: phosalacine biosynthesis